phaeogem Pylaiella littoralis: fatty acid salvage
Organism: Pylaiella littoralis
3 reactions and 11 genes.

reaction | equation | compartment | EC | gene rule | PMID
RXN-13614: fatty-acid--CoA ligase (decanoate), peroxisomal | decanoate + ATP + CoA → decanoyl-CoA + AMP + diphosphate | cytosol | - | (P_littoralis_Contig279_20_8) or (P_littoralis_Contig650_21_4) or (P_littoralis_Contig417_45_1) or (P_littoralis_Contig66_62_1) or (P_littoralis_Contig279_13_1) or (P_littoralis_Contig224_30_1) or (P_littoralis_Contig43_21_3) | -
RXN-13616: (S)-Hydroxydecanoyl-CoA hydro-lyase | (2E)-dec-2-enoyl-CoA + H2O → (S)-3-hydroxydecanoyl-CoA | cytosol | - | (P_littoralis_Contig1406_4_1) or (P_littoralis_Contig308_5_4) or (P_littoralis_Contig29_184_2) | -
RXN-12490: (S)-Hydroxydecanoyl-CoA:NAD+ oxidoreductase | (S)-3-hydroxydecanoyl-CoA + NAD+ → 3-oxodecanoyl-CoA + NADH + H+ | cytosol | - | (P_littoralis_Contig1406_4_1) or (P_littoralis_Contig133_62_2) or (P_littoralis_Contig308_5_4) | -